AMP biosynthesis via de novo pathway in Phocaeicola plebeius

Class: Purine metabolism. Proteins placed by automatic annotation (unreviewed entries).

Sub-pathway: AMP from IMP
Step 1 of 2: adenylosuccinate synthase (EC 6.3.4.4). Genes: purA (DXD04_06275, A0A1Q6GL86)
  IMP + L-aspartate + GTP = N(6)-(1,2-dicarboxyethyl)-AMP + GDP + phosphate + 2 H(+) [RHEA:15753]
Step 2 of 2: adenylosuccinate lyase (EC 4.3.2.2). Genes: DXD04_12595 (A0A3E4MU21)
  N(6)-(1,2-dicarboxyethyl)-AMP = fumarate + AMP [RHEA:16853]
  (2S)-2-[5-amino-1-(5-phospho-beta-D-ribosyl)imidazole-4-carboxamido]succinate = 5-amino-1-(5-phospho-beta-D-ribosyl)imidazole-4-carboxamide + fumarate [RHEA:23920]
